Organism: Ricinus communis
Source: CastorbeanCyc enzyme list, placed on PMN pathways by enzyme name (computationally predicted pathway/genome database)

Reactions in order:
1. S-methyl-5-thio-α-D-ribose 1-phosphate => 5-(methylsulfanyl)-ribulose 1-phosphate (EC 5.3.1.23)
   enzyme: 5-methylthioribose-1-phosphate isomerase, encoded by 29739.T000177
2. 5-(methylsulfanyl)-ribulose 1-phosphate => 5-(methylsulfanyl)-2,3-dioxopentyl 1-phosphate + H2O (EC 4.2.1.109)
   enzyme: methylthioribulose-1-phosphate dehydratase, encoded by 29668.T000017
3. 5-(methylsulfanyl)-2,3-dioxopentyl 1-phosphate => H+ + 2-hydroxy-5-(methylsulfanyl)-3-oxopent-1-enyl 1-phosphate (EC 5.3.2.5)
   no enzyme is linked to this step in the database
4. 2-hydroxy-5-(methylsulfanyl)-3-oxopent-1-enyl 1-phosphate + H2O => 1,2-dihydroxy-5-(methylsulfanyl)pent-1-en-3-one + phosphate (EC 3.1.3.87)
   enzyme: 2-hydroxy-3-keto-5-methylthiopentenyl-1- phosphate phosphatase, encoded by 42299.T000001
5. 1,2-dihydroxy-5-(methylsulfanyl)pent-1-en-3-one + dioxygen => H+ + 4-(methylsulfanyl)-2-oxobutanoate + formate (EC 1.13.11.54)
   enzyme: 1,2-dihydroxy-5-(methylthio)pent-1-en-3-one:oxygen oxidoreductase (formate-forming), encoded by 29844.T000069, 29844.T000072
6. 2-oxoglutaramate + L-methionine <=> L-glutamine + 4-(methylsulfanyl)-2-oxobutanoate (EC 2.6.1)
   enzyme: 2-oxo-4-methylthiobutanoate-glutamine aminotransferase, encoded by 29908.T000211, 30076.T000261
7. 2-oxoglutaramate + H2O => 2-oxoglutarate + ammonium (EC 3.5.1.3, 3.5.1.111)
   enzyme: 2-oxoglutaramate amidase, encoded by 29706.T000028

Genes (8): 29739.T000177, 29668.T000017, 42299.T000001, 29844.T000069, 29844.T000072, 29908.T000211, 30076.T000261, 29706.T000028

Pathway name: S-methyl-5-thio-α-D-ribose 1-phosphate degradation I

Identifier: PWY-4361
Pathway class: S-methyl-5-thio-α-D-ribose 1-phosphate Degradation
Part of: L-methionine salvage cycle II (plants)
Linked pathways: S-methyl-5-thio-α-D-ribose 1-phosphate -> S-methyl-5'-thioadenosine degradation II; L-methionine -> S-adenosyl-L-methionine biosynthesis

Summary (from the reference record of this pathway):
General Background Polyamines, organic molecules with multiple amino groups, are critical for proper regulation of the cell cycle, and are synthesized in large amounts in rapidly growing cells. During polyamine synthesis L-methionine is consumed through the utilization of S-adenosyl-L-methionine (SAM), in a reaction that releases S-methyl-5'-thioadenosine (MTA) (see the pathway spermidine biosynthesis I for an example). MTA is a strong inhibitor of polyamine biosynthesis and transmethylation reactions, and its concentration is tightly regulated. This control is achieved through the methionine salvage I (bacteria and plants) pathway, where MTA is recycled through a series of reactions that convert its 5-methylthio-D-ribose moiety to L-methionine. About This Pathway The methionine salvage pathway is found in a wide variety of organisms, including bacteria, protozoa, plants and mammals. It has been partially characterized for a number of organisms, including rat [PMID 7852397, 7068632, 7007366], plants, yeast [PMID 3906034], bacteria and protozal parasites [PMID 8585735, 11443076]. The best characterized pathway is from the Gram-negative bacterium Klebsiella pneumoniae [PMID 8694776, 11371200, 9880484, 7852397, 8227039]. However, the initial steps of the methionine salvage pathway, between S-methyl-5'-thioadenosine (MTA) and 5-methylthioribulose-1-phosphate (MTRP), are different between microorganisms (such as the bacteria Klebsiella pneumoniae [PMID 8694776] and Bacillus subtilis [PMID 12022921]), protozoa (such as Giardia intestinalis and Plasmodium falciparum [PMID 2854458]) and mammalian cells. This pathway shows the methionine salvage pathway utilized by most bacteria. In all cases, MTRP is subsequently recycled to L-methionine by the same route. This metabolic differences in the first step of the pathway are being exploited for developing new drugs targeted against pathogenic microorganisms that utilize the MTA nucleosidase-MTR kinase pathway [PMID 2854458, 2153115, 1929327]. MTRP is coverted to 5-(methylthio)-2,3-dioxopentyl phosphate by the extraction of a water molecule, and the later is converted to 1,2-dihydroxy-5-(methylthio)pent-1-en-3-one by the enzyme 2,3-diketo-5-methylthiopentyl-1-phosphate enolase, which at least in some strains, such as Bacillus subtilis, is a member of the RubisCO protein family [PMID 17352497]. 1,2-dihydroxy-5-(methylthio)pent-1-en-3-one can be oxidized to 2-oxo-4-methylthiobutanoate (KMTB) non-enzymatically in the presence of air [PMID 7852397]. However, in the cell this reaction is catalyzed by the enzyme acireductone dioxygenase [Ni(II)-requiring] [PMID 11371200, 9880484]. It is yet unknown whether the non-enzymatic reaction occurs in vivo [PMID 7852397]. 1,2-dihydroxy-5-(methylthio)pent-1-en-3-one can also be oxidized to formate and 3-S-methylmercaptopropionate, which is a shunt of the methionine salvage pathway (see methylthiopropionate biosynthesis) [PMID 11371200, 9880484, 7852397]. Interestingly, the two reactions are catalyzed by enzymes that share a common polypeptide sequence and differ only in the metal ion present. The Fe-ARD enzyme catalyzes the conversion to 2-oxo-4-methylthiobutanoate, while the Ni-ARD enzyme produces 3-S-methylmercaptopropionate [PMID 12022880]. The purpose of this off-pathway reaction is yet unknown; it may, however, provide a mechanism for regulating L-methionine levels in vivo [PMID 11371200]. This Pathway in Plants: In plants, this methionine recycling pathway is known as the MTA or Yang Cycle. While studying the production of ethylene in apple fruit tissue, Baur and Yang noted that, although methionine was in quantities sufficient for the production of ethylene only for a few hours, ethylene was being produced for months. Since no volatile sulfur was detected, it was postulated that it was recycled to replenish the methionine pool. It was later shown that the methylthio group of MTA was recycled to methionine via 5'-methylthioribose (MTR) and 5'-methylthioribose-1-phosphate (MTR-1-P). It was initially thought that this methylthio group was transferred to a four carbon acceptor molecule such as homoserine to regenerate methionine. Later studies however showed that in plants, like in yeast cells, rat liver and bacterial extracts, the ribose moiety of MTA was also incorporated into the 2-aminobutyrate moiety of methionine. In animals, MTA is also recycled to methionine but not through the production of MTR. Instead, MTA is phosphorolytically cleaved by MTA phosphorylase (EC 2.4.2.28) to yield MTR-1-P. Although the participation of α-keto-γ-methylthiobutyric acid (KMB) as an intermediate in the Yang Cycle has been demonstrated in avocado extracts, little is known of the exact nature of the intermediates involved in the rest of the cycle. Key Notes on the plant Enzymes: Few enzymes have been characterized in plants for this pathway, and even fewer have been characterized with nucleic and/or protein sequences. The section of the pathway from SAM to MTR is fairly well characterized with enzymes purified from several species: methionine-adenosyltransferases (SAM), ACC synthases, MTA nucleosidases and MTR kinases. The latter part of the pathway, leading to the formation of KMB, has proven elusive. The conversion of KMB to methionine appears to occur rapidly as KMB does not seem to accumulate in plants. Recently, an enzyme from rice catalyzing the Fe2+-acireductone dioxygenase step (EC 1.13.11.54) has been isolated. This enzyme appears to have a preference for Fe2+ rather than Ni2+ suggesting the enzyme might be involved mostly in the methionine salvage I (bacteria and plants) rather than the shunt pathway producing the cytotoxic compound 3-S-methylthiopropionate (methylthiopropionate biosynthesis) [PMID 16297065]. Review: [PMID 19946895]
